Pathway: Aminoacyl-tRNA biosynthesis - Candidatus Phaeomarinibacter ectocarpi
KEGG pathway pect00970
Organism: Candidatus Phaeomarinibacter ectocarpi (Prokaryotes > Bacteria > Alphaproteobacteria > Phaeomarinibacter)
The steps and any description are KEGG's general ones. This genome's genes are matched to them by orthology.
Only part of this genome's gene assignments is listed here.
Class: Genetic Information Processing > Translation

Reactions:
  L-Tyrosine => L-Tyrosyl-tRNA(Tyr). ATP + L-Tyrosine + tRNA(Tyr) <=> AMP + Diphosphate + L-Tyrosyl-tRNA(Tyr) (R02918, EC 6.1.1.1). Catalysed by tyrosyl-tRNA synthetase: BN1012_Phect2712.
  L-Alanine => L-Alanyl-tRNA. ATP + L-Alanine + tRNA(Ala) <=> AMP + Diphosphate + L-Alanyl-tRNA (R03038, EC 6.1.1.7). Catalysed by alanyl-tRNA synthetase: BN1012_Phect276.
  L-Arginine => L-Arginyl-tRNA(Arg). ATP + L-Arginine + tRNA(Arg) <=> AMP + Diphosphate + L-Arginyl-tRNA(Arg) (R03646, EC 6.1.1.19). Catalysed by arginyl-tRNA synthetase: BN1012_Phect3013.
  L-Asparaginyl-tRNA(Asn) => L-Aspartyl-tRNA(Asn). L-Asparaginyl-tRNA(Asn) + L-Glutamate + Orthophosphate + ADP <=> L-Aspartyl-tRNA(Asn) + L-Glutamine + ATP + H2O (R04212, EC 6.3.5.6). Catalysed by aspartyl-tRNA(Asn)/glutamyl-tRNA(Gln) amidotransferase subunit A: BN1012_Phect1520, BN1012_Phect3208; aspartyl-tRNA(Asn)/glutamyl-tRNA(Gln) amidotransferase subunit B: BN1012_Phect3207; aspartyl-tRNA(Asn)/glutamyl-tRNA(Gln) amidotransferase subunit C: BN1012_Phect3209.
  L-Cysteine => L-Cysteinyl-tRNA(Cys). ATP + L-Cysteine + tRNA(Cys) <=> AMP + Diphosphate + L-Cysteinyl-tRNA(Cys) (R03650, EC 6.1.1.16). Catalysed by cysteinyl-tRNA synthetase: BN1012_Phect2552.
  Glutaminyl-tRNA => L-Glutamyl-tRNA(Gln). Glutaminyl-tRNA + L-Glutamate + Orthophosphate + ADP <=> L-Glutamyl-tRNA(Gln) + L-Glutamine + ATP + H2O (R03905, EC 6.3.5.7). Catalysed by aspartyl-tRNA(Asn)/glutamyl-tRNA(Gln) amidotransferase subunit A: BN1012_Phect1520, BN1012_Phect3208; aspartyl-tRNA(Asn)/glutamyl-tRNA(Gln) amidotransferase subunit B: BN1012_Phect3207; aspartyl-tRNA(Asn)/glutamyl-tRNA(Gln) amidotransferase subunit C: BN1012_Phect3209.
  Glycine => Glycyl-tRNA(Gly). ATP + Glycine + tRNA(Gly) <=> AMP + Diphosphate + Glycyl-tRNA(Gly) (R03654, EC 6.1.1.14). Catalysed by glycyl-tRNA synthetase alpha chain: BN1012_Phect2268; glycyl-tRNA synthetase beta chain: BN1012_Phect2269.
  L-Histidine => L-Histidyl-tRNA(His). ATP + L-Histidine + tRNA(His) <=> AMP + Diphosphate + L-Histidyl-tRNA(His) (R03655, EC 6.1.1.21). Catalysed by histidyl-tRNA synthetase: BN1012_Phect2134.
  L-Isoleucine => L-Isoleucyl-tRNA(Ile). ATP + L-Isoleucine + tRNA(Ile) <=> AMP + Diphosphate + L-Isoleucyl-tRNA(Ile) (R03656, EC 6.1.1.5). Catalysed by isoleucyl-tRNA synthetase: BN1012_Phect2165.
  L-Leucine => L-Leucyl-tRNA. ATP + L-Leucine + tRNA(Leu) <=> AMP + Diphosphate + L-Leucyl-tRNA (R03657, EC 6.1.1.4). Catalysed by leucyl-tRNA synthetase: BN1012_Phect1544.
  L-Lysine => L-Lysyl-tRNA. ATP + L-Lysine + tRNA(Lys) <=> AMP + Diphosphate + L-Lysyl-tRNA (R03658, EC 6.1.1.6). Catalysed by lysyl-tRNA synthetase, class I: BN1012_Phect1938.
  L-Methionine => L-Methionyl-tRNA. ATP + L-Methionine + tRNA(Met) <=> AMP + Diphosphate + L-Methionyl-tRNA (R03659, EC 6.1.1.10). Catalysed by methionyl-tRNA synthetase: BN1012_Phect2884.
  L-Methionyl-tRNA + 10-Formyltetrahydrofolate <=> Tetrahydrofolate + N-Formylmethionyl-tRNA (R03940, EC 2.1.2.9). Catalysed by methionyl-tRNA formyltransferase: BN1012_Phect67.
  L-Phenylalanine => L-Phenylalanyl-tRNA(Phe). ATP + L-Phenylalanine + tRNA(Phe) <=> AMP + Diphosphate + L-Phenylalanyl-tRNA(Phe) (R03660, EC 6.1.1.20). Catalysed by phenylalanyl-tRNA synthetase alpha chain: BN1012_Phect1712; phenylalanyl-tRNA synthetase beta chain: BN1012_Phect1711.
  L-Proline => L-Prolyl-tRNA(Pro). ATP + L-Proline + tRNA(Pro) <=> AMP + Diphosphate + L-Prolyl-tRNA(Pro) (R03661, EC 6.1.1.15). Catalysed by prolyl-tRNA synthetase: BN1012_Phect2777.
  L-Serine => L-Seryl-tRNA(Ser). ATP + L-Serine + tRNA(Ser) <=> AMP + Diphosphate + L-Seryl-tRNA(Ser) (R03662, EC 6.1.1.11). Catalysed by seryl-tRNA synthetase: BN1012_Phect3004.
  L-Threonine => L-Threonyl-tRNA(Thr). ATP + L-Threonine + tRNA(Thr) <=> AMP + Diphosphate + L-Threonyl-tRNA(Thr) (R03663, EC 6.1.1.3). Catalysed by threonyl-tRNA synthetase: BN1012_Phect149.
  L-Tryptophan => L-Tryptophanyl-tRNA(Trp). ATP + L-Tryptophan + tRNA(Trp) <=> AMP + Diphosphate + L-Tryptophanyl-tRNA(Trp) (R03664, EC 6.1.1.2). Catalysed by tryptophanyl-tRNA synthetase: BN1012_Phect1619.
  L-Valine => L-Valyl-tRNA(Val). ATP + L-Valine + tRNA(Val) <=> AMP + Diphosphate + L-Valyl-tRNA(Val) (R03665, EC 6.1.1.9). Catalysed by valyl-tRNA synthetase: BN1012_Phect3027.
  L-Aspartate => L-Aspartyl-tRNA(Asp). tRNA(Asp) + L-Aspartate + ATP <=> L-Aspartyl-tRNA(Asp) + Diphosphate + AMP (R05577, EC 6.1.1.12). Catalysed by aspartyl-tRNA synthetase: BN1012_Phect2687.
  L-Glutamate => L-Glutamyl-tRNA(Glu). tRNA(Glu) + L-Glutamate + ATP <=> L-Glutamyl-tRNA(Glu) + Diphosphate + AMP (R05578, EC 6.1.1.17). Catalysed by glutamyl-tRNA synthetase: BN1012_Phect2551, BN1012_Phect2798.
  L-Serine => L-Seryl-tRNA(Sec). ATP + L-Serine + tRNA(Sec) <=> AMP + Diphosphate + L-Seryl-tRNA(Sec) (R08218, EC 6.1.1.11). Catalysed by seryl-tRNA synthetase: BN1012_Phect3004.

Other genes on the map:
  BN1012_Phect3335: tRNA-Cys [K14222]
  BN1012_Phect3312: tRNA-Ile [K14227]
  BN1012_Phect3323: tRNA-Phe [K14231]
  BN1012_Phect3301: tRNA-Tyr [K14236]
